Protein pupylation in Nonomuraea longispora

Class: Protein modification. Proteins placed by automatic annotation (unreviewed entries).

Other members. Genes: pafA (E1267_10690, A0A4R4NMT0)
